Glutathione biosynthesis in Acidihalobacter yilgarnensis

Class: Sulfur metabolism. Proteins placed by automatic annotation (unreviewed entries).

Sub-pathway: glutathione from L-cysteine and L-glutamate
Step 1 of 2: glutamate--cysteine ligase (EC 6.3.2.2). Genes: gshA (BI364_14155, A0A1D8ITW3)
  L-cysteine + L-glutamate + ATP = gamma-L-glutamyl-L-cysteine + ADP + phosphate + H(+) [RHEA:13285]
Step 2 of 2: glutathione synthase (EC 6.3.2.3). Genes: gshB (BI364_01400, A0A1D8IK47)
  gamma-L-glutamyl-L-cysteine + glycine + ATP = glutathione + ADP + phosphate + H(+) [RHEA:13557]
